A KEGG organism pathway
Organism: Bacteroides eggerthii (Prokaryotes > Bacteria > Bacteroidota > Bacteroides)
Genes are placed on KEGG's reference pathway by orthology. The organism may not use every step.

[Reactions]
- beta-Alanine => Pantothenate. ATP + (R)-Pantoate + beta-Alanine <=> AMP + Diphosphate + Pantothenate (R02473, EC 6.3.2.1). Catalysed by pantoate--beta-alanine ligase: panC (INE88_02893).
- L-Aspartate => beta-Alanine. L-Aspartate <=> beta-Alanine + CO2 (R00489, EC 4.1.1.11, 4.1.1.15). Catalysed by aspartate 1-decarboxylase: panD (INE88_02894); glutamate decarboxylase: gadB (INE88_03287).

The pathway described above: beta-Alanine metabolism - Bacteroides eggerthii
KEGG pathway beg00410
Class: Metabolism > Metabolism of other amino acids
